Organism: Punica granatum
Source: MapMan bin assignment (PLAZA 5.0)

Component IDM1 (1):
PGR083G2734

Transposon-derived factor HDP1 (1):
PGR031G0089

MapMan bin: Chromatin organisation > DNA methylation > ROS1-mediated DNA demethylation > ROS1-recruitment complex
Identifier: 12.5.3.2
Parent bin: Chromatin organisation > DNA methylation > ROS1-mediated DNA demethylation
Child terms with annotated genes: Chromatin organisation > DNA methylation > ROS1-mediated DNA demethylation > ROS1-recruitment complex > component IDM1 (1); Chromatin organisation > DNA methylation > ROS1-mediated DNA demethylation > ROS1-recruitment complex > transposon-derived factor HDP1 (1)
